# Chromatin organisation > nucleosome remodeling > other chromatin remodeling activities > SSO1653-like group > chromatin remodeling factor (SHPRH)

Organism: Lotus japonicus
Source: MapMan bin assignment (PLAZA 5.0)

Genes assigned to this bin (3):
- Lj3g0017403
- LjContig00408g0021693
- LjContig00408g0012805

Identifier: 12.4.8.2.1
Parent bin: Chromatin organisation > nucleosome remodeling > other chromatin remodeling activities > SSO1653-like group
